Heme O biosynthesis in Macrococcoides canis

Class: Porphyrin-containing compound metabolism. Proteins placed by automatic annotation (unreviewed entries).

Sub-pathway: heme O from protoheme
Step 1 of 1: heme o synthase (EC 2.5.1.141). Genes: ctaB2 (MCCS_09580, A0A1W7AAE1)
  heme b + (2E,6E)-farnesyl diphosphate + H2O = Fe(II)-heme o + diphosphate [RHEA:28070]
